AGORA2 Pediococcus acidilactici ERR2221382: Fatty acid oxidation
Organism: Pediococcus acidilactici ERR2221382
8 reactions and 5 genes.
Reactions are grouped by the subsystem they have in other AGORA2 strains.

- Acetyl-CoA + Butanoyl-CoA <-> 3-Oxohexanoyl-CoA + Coenzyme A in the cytoplasm. acetyl-CoA C-acyltransferase (butanoyl-CoA) (r) (EC 2.3.1.16), encoded by ERR2221382.contigs.RAST.CDS.1506 or ERR2221382.contigs.RAST.CDS.1506.
- Acetyl-CoA + Hexanoyl-CoA (n-C6:0CoA) <-> 3-Oxooctanoyl-CoA + Coenzyme A in the cytoplasm. acetyl-CoA C-acyltransferase (hexanoyl-CoA) (r) (EC 2.3.1.16), encoded by ERR2221382.contigs.RAST.CDS.1506.
- Acetyl-CoA + Octanoyl-CoA (n-C8:0CoA) <-> 3-Oxodecanoyl-CoA + Coenzyme A in the cytoplasm. acetyl-CoA C-acyltransferase (octanoyl-CoA) (r) (EC 2.3.1.16), encoded by ERR2221382.contigs.RAST.CDS.1506.
- Acetyl-CoA + Decanoyl-CoA (n-C10:0CoA) <-> 3-Oxododecanoyl-CoA + Coenzyme A in the cytoplasm. acetyl-CoA C-acyltransferase (decanoyl-CoA) (r) (EC 2.3.1.16), encoded by ERR2221382.contigs.RAST.CDS.1506.
- Acetyl-CoA + Dodecanoyl-CoA (n-C12:0CoA) <-> 3-Oxotetradecanoyl-CoA + Coenzyme A in the cytoplasm. acetyl-CoA C-acyltransferase (dodecanoyl-CoA) (r) (EC 2.3.1.16), encoded by ERR2221382.contigs.RAST.CDS.1506.
- Acetyl-CoA + Tetradecanoyl-CoA (n-C14:0CoA) <-> 3-oxopalmitoyl-CoA(4-) + Coenzyme A in the cytoplasm. acetyl-CoA C-acyltransferase (tetradecanoyl-CoA) (r) (EC 2.3.1.16), encoded by ERR2221382.contigs.RAST.CDS.1506.
- acyl carrier protein + Acetyl-CoA <-> Acetyl-ACP + Coenzyme A in the cytoplasm. Acetyl Coenzyme A Acp Transacylase (EC 2.3.1.38), encoded by (ERR2221382.contigs.RAST.CDS.898 or ERR2221382.contigs.RAST.CDS.1343) and ERR2221382.contigs.RAST.CDS.1347.
- acyl carrier protein + Malonyl-CoA <-> Coenzyme A + Malonyl-[acyl-carrier protein] in the cytoplasm. Malonyl Coenzyme A-Acp Transacylase (EC 2.3.1.85), encoded by ERR2221382.contigs.RAST.CDS.1345.